Putrescine degradation in Liparis tanakae

Class: Amine and polyamine degradation. Proteins placed by automatic annotation (unreviewed entries).

Sub-pathway: N-acetylputrescine from putrescine
Step 1 of 1: diamine N-acetyltransferase (EC 2.3.1.57). Genes: SAT1 (EYF80_052176, A0A4Z2F907)
  an alkane-alpha,omega-diamine + acetyl-CoA = an N-acetylalkane-alpha,omega-diamine + CoA + H(+) [RHEA:11116]
  spermine + acetyl-CoA = N(1)-acetylspermine + CoA + H(+) [RHEA:33099]
  spermidine + acetyl-CoA = N(1)-acetylspermidine + CoA + H(+) [RHEA:28150]
